Urea cycle in Homo sapiens
Subsystem of ecHumanGEM (ecModels, model), a genome-scale metabolic model of Homo sapiens. It holds 3 reactions and 1 gene.

reaction | equation | compartment | EC | gene rule | PMID
r0034No1: Carbon-Dioxide:Ammonia Ligase (ADP-Forming, Carbamate-Phosphorylating)  (No1) | 2 ATP [mitochondria] + CO2 [mitochondria] + H2O [mitochondria] + NH4+ [mitochondria] + 4.8478e-05 prot_P31327 [cytosol] → 2 ADP [mitochondria] + carbamoyl-phosphate [mitochondria] + 3 H+ [mitochondria] + Pi [mitochondria] | several | - | CPS1 | -
RE0691C: RE0691 | 4-aminobutanal → 1-pyrroline + H2O | cytosol | 2.6.1.82 | - | -
RE0691C_REV: RE0691C (reversible) | 1-pyrroline + H2O → 4-aminobutanal | cytosol | 2.6.1.82 | - | -